Organism: Setaria italica
Source: MapMan bin assignment (PLAZA 5.0)

Genes assigned to this bin (2):
- Seita.9G355100
- Seita.2G372400

MapMan bin: Protein modification > glycosylation > O-linked glycosylation > hydroxyproline O-linked glycosylation > arabinosyltransferase (RRA)
Identifier: 18.1.2.1.4
Parent bin: Protein modification > glycosylation > O-linked glycosylation > hydroxyproline O-linked glycosylation
